MapMan bin: Cell cycle organisation > mitosis and meiosis > chromosome segregation > kinetochore proteins > NDC80 outer kinetochore complex > component NDC80
Species: Ananas comosus
Database: MapMan bin assignment (PLAZA 5.0)
Identifier: 13.3.2.3.2.1
Parent bin: Cell cycle organisation > mitosis and meiosis > chromosome segregation > kinetochore proteins > NDC80 outer kinetochore complex

Genes assigned to this bin (1):
- Aco001350
